Organism: Durio zibethinus
Source: MapMan bin assignment (PLAZA 5.0)

Copper-containing amine oxidase (6):
Duzib084G0338 Duzib151G0085 Duzib151G0824 Duzib212G0501 Duzib212G0513 Duzib212G0631

FAD-dependent oxidase activities (7):
Duzib147G0025, Duzib138G0513, Duzib150G0164, Duzib168G1590, Duzib268G1636, Duzib138G1557, Duzib133G1065

MapMan bin: Polyamine metabolism > polyamine degradation
Identifier: 8.5
Parent bin: Polyamine metabolism
Child terms with annotated genes: Polyamine metabolism > polyamine degradation > copper-containing amine oxidase (CuAO) (6); Polyamine metabolism > polyamine degradation > FAD-dependent polyamine oxidase activities (7)
